Carbohydrate-active enzymes of one genome, by CAZy family (locus or protein name [GenBank protein]).
Glycoside Hydrolases (GH) in 53 proteins; GlycosylTransferases (GT) in 53 proteins; Polysaccharide Lyases (PL) in 2 proteins; Carbohydrate Esterases (CE) in 3 proteins; Carbohydrate-Binding Modules (CBM) in 8 proteins

GH1
  CFBP5499_23865 [QCL76446.1]
GH2
  CFBP5499_06805 [QCL73163.1]
  CFBP5499_12065 [QCL74066.1]
GH3
  CFBP5499_07640 (NagZ) [QCL73304.1]
GH4
  CFBP5499_15805 [QCL74992.1]
  CFBP5499_15780 [QCL74987.1]
GH8
  CFBP5499_17215 [QCL75248.1]
GH10
  CFBP5499_10975 [QCL73886.1]
GH13
  CFBP5499_01945 [QCL74624.1]
  CFBP5499_29470 [QCL77572.1]
  CFBP5499_10610 [QCL73825.1]
  CFBP5499_20305 (AmyA) [QCL75815.1]
GH16
  CFBP5499_18490 [QCL75485.1]
  CFBP5499_21210 [QCL75974.1]
GH19
  CFBP5499_03790 [QCL72634.1]
  CFBP5499_21720 [QCL76065.1]
GH20
  CFBP5499_12170 [QCL74084.1]
GH23
  CFBP5499_24665 [QCL76835.1]
  CFBP5499_28720 [QCL77438.1]
  CFBP5499_04310 [QCL74667.1]
  CFBP5499_09740 [QCL73667.1]
  CFBP5499_28740 [QCL77442.1]
  CFBP5499_09715 [QCL73663.1]
GH25
  CFBP5499_09755 [QCL73669.1]
  CFBP5499_14540 [QCL74500.1]
GH26
  CFBP5499_17240 [QCL75253.1]
GH28
  CFBP5499_16350 [QCL75093.1]
  CFBP5499_24500 [QCL76552.1]
GH31
  CFBP5499_17100 [QCL75229.1]
GH32
  CFBP5499_03740 [QCL72626.1]
GH33
  CFBP5499_20015 [QCL75764.1]
GH51
  CFBP5499_24630 [QCL76575.1]
GH88
  CFBP5499_22575 [QCL76211.1]
GH102
  CFBP5499_13425 [QCL74311.1]
GH103
  CFBP5499_19705 [QCL75707.1]
  CFBP5499_09760 [QCL73670.1]
  CFBP5499_13860 [QCL74385.1]
  CFBP5499_11615 [QCL73991.1]
GH105
  CFBP5499_24505 [QCL76553.1]
  CFBP5499_16345 [QCL75092.1]
GH127
  CFBP5499_27720 [QCL77367.1]
GH154
  CFBP5499_24610 [QCL76572.1]
  CFBP5499_22595 [QCL76215.1]
GHnc
  CFBP5499_18430 [QCL75475.1]
  CFBP5499_29035 [QCL77501.1]
  CFBP5499_01835 [QCL74621.1]
  CFBP5499_11400 [QCL73956.1]
GT1
  CFBP5499_12150 [QCL74080.1]
  CFBP5499_12140 [QCL74079.1]
GT2
  CFBP5499_21225 [QCL75977.1]
  CFBP5499_10240 [QCL73754.1]
  CFBP5499_21240 [QCL75980.1]
  CFBP5499_10985 [QCL73887.1]
  CFBP5499_21200 [QCL75972.1]
  CFBP5499_17225 (BcsA) [QCL75250.1]
  CFBP5499_17250 [QCL75255.1]
  CFBP5499_15955 [QCL75022.1]
  CFBP5499_10980 [QCL74773.1]
  CFBP5499_00695 [QCL74598.1]
  CFBP5499_25115 [QCL76839.1]
  CFBP5499_21195 [QCL75971.1]
  CFBP5499_16135 [QCL75054.1]
  CFBP5499_21190 [QCL75970.1]
GT4
  CFBP5499_05365 [QCL72903.1]
  CFBP5499_18470 [QCL75482.1]
  CFBP5499_18460 [QCL75480.1]
  CFBP5499_18410 [QCL75471.1]
  CFBP5499_02270 [QCL72373.1]
  CFBP5499_12105 [QCL74073.1]
  CFBP5499_18425 [QCL75474.1]
  CFBP5499_10055 [QCL73722.1]
  CFBP5499_10620 [QCL73826.1]
  CFBP5499_17025 [QCL75215.1]
  CFBP5499_12145 (fragment) [QCL74797.1]
  CFBP5499_18465 [QCL75481.1]
GT5
  CFBP5499_26425 (GlgA) [QCL76994.1]
  CFBP5499_21320 (GlgA) [QCL75994.1]
GT19
  CFBP5499_06105 [QCL73031.1]
GT21
  CFBP5499_08155 [QCL73390.1]
GT25
  CFBP5499_09450 [QCL73615.1]
  CFBP5499_08110 [QCL73383.1]
GT26
  CFBP5499_10995 [QCL74774.1]
GT28
  CFBP5499_09635 (MurG) [QCL73648.1]
GT30
  CFBP5499_02460 [QCL72408.1]
GT32
  CFBP5499_12115 [QCL74796.1]
GT35
  CFBP5499_21335 [QCL75997.1]
GT41
  CFBP5499_20815 [QCL75903.1]
GT51
  CFBP5499_13920 [QCL74394.1]
  CFBP5499_03680 [QCL72619.1]
  CFBP5499_19005 (PbpC) [QCL75581.1]
  CFBP5499_12805 (MtgA) [QCL74202.1]
  CFBP5499_05875 [QCL72994.1]
GT84+GH189+GH94
  CFBP5499_12855 [QCL74212.1]
GT102+GT103
  CFBP5499_16130 [QCL75053.1]
GT119
  CFBP5499_09640 (FtsW) [QCL73649.1]
GT121
  CFBP5499_00710 [QCL72106.1]
GTnc
  CFBP5499_02595 [QCL72433.1]
  CFBP5499_01910 (fragment) [QCL72312.1]
  CFBP5499_21205 [QCL75973.1]
PL5
  CFBP5499_25160 [QCL76671.1]
PL33
  CFBP5499_22560 [QCL76208.1]
CE4
  CFBP5499_10770 (PuuE) [QCL73853.1]
CE9
  CFBP5499_12230 (NagA) [QCL74095.1]
CE11
  CFBP5499_09590 [QCL73640.1]
CBM48+GH13
  CFBP5499_21330 (GlgB) [QCL75996.1]
  CFBP5499_26065 (GlgX) [QCL76939.1]
  CFBP5499_26110 (TreZ) [QCL76947.1]
  CFBP5499_21310 (GlgX) [QCL75992.1]
CBM50
  CFBP5499_19660 [QCL75699.1]
  CFBP5499_04530 [QCL72761.1]
  CFBP5499_13565 (LysM) [QCL74337.1]
CBM50+CBM50
  CFBP5499_07595 [QCL73296.1]

This is Agrobacterium tumefaciens CFBP5499.